One subsystem of EMBL GEMs Clostridium citroniae WAL 17108, a genome-scale metabolic model of Clostridium citroniae WAL 17108: 10 reactions and 18 genes.
The model file names no subsystems; reactions are grouped by the subsystem or pathway that their identifiers have in BiGG, VMH, KEGG or MetaCyc, so a group may be only a fragment of its pathway.

reaction | equation | compartment | EC | gene rule | PMID
D-serine dehydrogenase | NADP+ + D-Serine ⇌ 2-Aminomalonate semialdehyde + H+ + NADPH | cytosol | - | WP_007860033.1 or ABID13_RS07410 | -
L-serine dehydrogenase | NADP+ + L-Serine ⇌ 2-Aminomalonate semialdehyde + H+ + NADPH | cytosol | 1.1.1.276 | WP_007860033.1 or ABID13_RS07410 or ABID13_RS07345 | -
Glycerate kinase | ATP + (R)-Glycerate → D-Glycerate 2-phosphate + ADP + H+ | cytosol | 2.7.1.31 | WP_007863351.1 | -
Phosphoglycerate dehydrogenase | 3-Phospho-D-glycerate + NAD+ → 3-Phosphohydroxypyruvate + H+ + NADH | cytosol | 1.1.1.95 | ABID13_RS24865 or ABID13_RS27860 or WP_007867248.1 or WP_040416782.1 | -
Phosphoserine transaminase | 3-Phosphohydroxypyruvate + L-Glutamate → 2-Oxoglutarate + O-Phospho-L-serine | cytosol | 2.6.1.52 | WP_007861360.1 | -
Phosphoserine phosphatase (L-serine) | H2O + O-Phospho-L-serine → Phosphate + L-Serine | cytosol | 3.1.3.3 | ABID13_RS24430 | -
Glycine hydroxymethyltransferase, reversible | L-Serine + 5,6,7,8-Tetrahydrofolate ⇌ Glycine + H2O + 5,10-Methylenetetrahydrofolate | cytosol | 2.1.2.1 | WP_007863354.1 | -
L-serine deaminase | L-Serine → Ammonium + Pyruvate | cytosol | 4.3.1.19 | ABID13_RS26035 or ilvA or (sdaAB and WP_007861984.1) | -
D-serine deaminase | D-Serine → Ammonium + Pyruvate | cytosol | 4.3.1.18 | dsdA | -
L-threonine dehydrogenase | NAD+ + L-Threonine → L-2-Amino-3-oxobutanoate + H+ + NADH | cytosol | 1.1.1.103 | WP_007859186.1 or ABID13_RS24860 | -

Subsystem: Glycine and Serine Metabolism